Organism: Actinomyces bowdenii. Proteins placed by automatic annotation (unreviewed entries).

Sub-pathway: AMP from ADP
Step 1 of 1: adenylate kinase (EC 2.7.4.3). Genes: adk (EII10_00945, A0A3P1VA32)
  AMP + ATP = 2 ADP [RHEA:12973]

Sub-pathway: AMP from adenine
Step 1 of 1: adenine phosphoribosyltransferase (EC 2.4.2.7). Genes: apt (EII10_11400, A0A3P1UR85)
  AMP + diphosphate = 5-phospho-alpha-D-ribose 1-diphosphate + adenine [RHEA:16609]

Pathway: AMP biosynthesis via salvage pathway (purine metabolism) in Actinomyces bowdenii.
